Putrescine degradation in Lipotes vexillifer

Class: Amine and polyamine degradation. Proteins placed by automatic annotation (unreviewed entries).

Sub-pathway: N-acetylputrescine from putrescine
Step 1 of 1: diamine N-acetyltransferase (EC 2.3.1.57). Genes: SAT1 (A0A340XXJ2)
  an alkane-alpha,omega-diamine + acetyl-CoA = an N-acetylalkane-alpha,omega-diamine + CoA + H(+) [RHEA:11116]
  spermine + acetyl-CoA = N(1)-acetylspermine + CoA + H(+) [RHEA:33099]
  spermidine + acetyl-CoA = N(1)-acetylspermidine + CoA + H(+) [RHEA:28150]
